Organism: Vanilla planifolia
Source: MapMan bin assignment (PLAZA 5.0)

Serine-glyoxylate transaminase (1):
HPP92_001014

MapMan bin: Photosynthesis > photorespiration > aminotransferase activities
Identifier: 1.3.3
Parent bin: Photosynthesis > photorespiration
Child terms with annotated genes: Photosynthesis > photorespiration > aminotransferase activities > serine-glyoxylate transaminase (1)
